L-threonine biosynthesis in Lentzea alba

Class: Amino-acid biosynthesis. Proteins placed by automatic annotation (unreviewed entries).

Sub-pathway: L-threonine from L-aspartate
Step 1 of 5: aspartate kinase (EC 2.7.2.4). Genes: G7043_12040 (A0A7C9VWK5)
  L-aspartate + ATP = 4-phospho-L-aspartate + ADP [RHEA:23776]
Step 2 of 5: aspartate-semialdehyde dehydrogenase (EC 1.2.1.11). Genes: asd (G7043_12035, A0A7C9VSF1)
  L-aspartate 4-semialdehyde + phosphate + NADP(+) = 4-phospho-L-aspartate + NADPH + H(+) [RHEA:24284]
Step 3 of 5: homoserine dehydrogenase (EC 1.1.1.3). Genes: G7043_26040 (A0A7C9RTD9), G7043_03520 (A0A7C9VV40)
  L-homoserine + NAD(+) = L-aspartate 4-semialdehyde + NADH + H(+) [RHEA:15757]
  L-homoserine + NADP(+) = L-aspartate 4-semialdehyde + NADPH + H(+) [RHEA:15761]
Step 4 of 5: homoserine kinase (EC 2.7.1.39). Genes: thrB (G7043_03510, A0A7C9VSB6)
  L-homoserine + ATP = O-phospho-L-homoserine + ADP + H(+) [RHEA:13985]
Step 5 of 5: threonine synthase (EC 4.2.3.1). Genes: G7043_03515 (A0A7C9VUW2)
  O-phospho-L-homoserine + H2O = L-threonine + phosphate [RHEA:10840]
